L-arginine biosynthesis in Flavobacterium laiguense

Class: Amino-acid biosynthesis. Proteins placed by automatic annotation (unreviewed entries).

Sub-pathway: N(2)-acetyl-L-ornithine from L-glutamate
Step 2 of 4: acetylglutamate kinase (EC 2.7.2.8). Genes: argB (DB891_04860, A0A2U1K046)
  N-acetyl-L-glutamate + ATP = N-acetyl-L-glutamyl 5-phosphate + ADP [RHEA:14629]
Step 3 of 4: N-acetyl-gamma-glutamyl-phosphate reductase (EC 1.2.1.38). Genes: argC (DB891_04835, A0A2U1JZY6)
  N-acetyl-L-glutamate 5-semialdehyde + phosphate + NADP(+) = N-acetyl-L-glutamyl 5-phosphate + NADPH + H(+) [RHEA:21588]

Sub-pathway: carbamoyl phosphate from bicarbonate
Step 1 of 1: carbamoyl-phosphate synthase (glutamine-hydrolyzing) (EC 6.3.5.5). Genes: carA (DB891_06765, A0A2U1JXL3)
  hydrogencarbonate + L-glutamine + 2 ATP + H2O = carbamoyl phosphate + L-glutamate + 2 ADP + phosphate + 2 H(+) [RHEA:18633]
  L-glutamine + H2O = L-glutamate + NH4(+) [RHEA:15889]

Sub-pathway: L-arginine from L-ornithine and carbamoyl phosphate
Step 3 of 3: argininosuccinate lyase (EC 4.3.2.1). Genes: argH (DB891_04870, A0A2U1JZB3)
  2-(N(omega)-L-arginino)succinate = fumarate + L-arginine [RHEA:24020]

Not placed at a step:
Member: N-succinylornithine carbamoyltransferase (EC 2.1.3.11). Genes: argF' (DB891_04855, A0A2U1K0L7)
  N(2)-succinyl-L-ornithine + carbamoyl phosphate = N(2)-succinyl-L-citrulline + phosphate + H(+) [RHEA:25884]
Other members. Genes: DB891_04830 (A0A2U1K036)
